One subsystem of Gut microbiome atlas model msp_1266, a genome-scale metabolic model of [Acidiphilium] sp. CAG:727 (metagenomic species pangenome msp_1266): 9 reactions.
The model file names no subsystems; reactions are grouped by the subsystem or pathway that their identifiers have in BiGG, VMH, KEGG or MetaCyc, so a group may be only a fragment of its pathway.

1. ATP:4-amino-5-hydroxymethyl-2-methylpyrimidine 5-phosphotransferase, EC 2.7.1.49
   ATP + Toxopyrimidine => ADP + 4-Amino-5-phosphomethyl-2-methylpyrimidine  (cytosol)

2. ATP:4-amino-2-methyl-5-phosphomethylpyrimidine phosphotransferase, EC 2.7.4.7
   ATP + 4-Amino-5-phosphomethyl-2-methylpyrimidine <=> ADP + 4-Amino-2-methyl-5-diphosphomethylpyrimidine  (cytosol)

3. 2-Methyl-4-amino-5-hydroxymethylpyrimidine-diphosphate:4-methyl-5-, EC 2.5.1.3
   H+ + 4-Methyl-5--2-phosphoethyl-thiazole + 4-Amino-2-methyl-5-diphosphomethylpyrimidine <=> PPi + Thiamine phosphate  (cytosol)

4. thiamin phosphatase, extracellular, EC 3.1.3.-, 3.1.3.2
   H2O + Thiamine phosphate => Phosphate + H+ + Thiamin  (cytosol)

5. ATP:thiamin pyrophosphotransferase, EC 2.7.6.2
   ATP + Thiamin => AMP + TPP  (cytosol)

6. ATP:thiamin pyrophosphotransferase, EC 2.7.4.15, 2.7.6.2
   ATP + TPP <=> ADP + Thiamin triphosphate  (cytosol)

7. ATP:4-methyl-5-(2-hydroxyethyl)-thiazole 2-phosphotransferase, EC 2.7.1.50
   ATP + 4-Methyl-5--2-hydroxyethyl-thiazole => ADP + 4-Methyl-5--2-phosphoethyl-thiazole  (cytosol)

8. 1-Deoxy-D-xylulose-5-phosphate pyruvate-lyase (carboxylating), EC 2.2.1.7
   Pyruvate + H+ + Glyceraldehyde3-phosphate => CO2 + 1-deoxy-D-xylulose5-phosphate  (cytosol)

9. L-cysteine:[ThiI] sulfurtransferase, EC 2.8.1.7
   L-Cysteine + C15811 <=> L-Alanine + C15812  (cytosol)

Subsystem: Thiamine metabolism